A KEGG organism pathway
Organism: Oecophyllibacter saccharovorans (Prokaryotes > Bacteria > Alphaproteobacteria > Oecophyllibacter)
The steps and any description are KEGG's general ones. This genome's genes are matched to them by orthology.
Only part of this genome's gene assignments is listed here.

[Reaction sequence 1]
Step 1: D-Fructose 6-phosphate => D-Glucosamine 6-phosphate. L-Glutamine + D-Fructose 6-phosphate <=> L-Glutamate + D-Glucosamine 6-phosphate (R00768, EC 2.6.1.16). Catalysed by glutamine---fructose-6-phosphate transaminase (isomerizing): glmS (E3E11_00035).
Step 2: D-Glucosamine 6-phosphate <=> alpha-D-Glucosamine 1-phosphate. alpha-D-Glucosamine 1-phosphate <=> D-Glucosamine 6-phosphate (R02060, EC 5.4.2.10). Catalysed by phosphoglucosamine mutase: E3E11_06380.
Step 3: alpha-D-Glucosamine 1-phosphate => N-Acetyl-alpha-D-glucosamine 1-phosphate. Acetyl-CoA + alpha-D-Glucosamine 1-phosphate <=> CoA + N-Acetyl-alpha-D-glucosamine 1-phosphate (R05332, EC 2.3.1.157). Catalysed by bifunctional UDP-N-acetylglucosamine pyrophosphorylase / glucosamine-1-phosphate N-acetyltransferase: glmU (E3E11_00030).
Step 4: N-Acetyl-alpha-D-glucosamine 1-phosphate => UDP-N-acetyl-alpha-D-glucosamine. UTP + N-Acetyl-alpha-D-glucosamine 1-phosphate <=> Diphosphate + UDP-N-acetyl-alpha-D-glucosamine (R00416, EC 2.7.7.23). Catalysed by bifunctional UDP-N-acetylglucosamine pyrophosphorylase / glucosamine-1-phosphate N-acetyltransferase: glmU.
Step 5: UDP-N-acetyl-alpha-D-glucosamine => UDP-N-acetyl-3-(1-carboxyvinyl)-D-glucosamine. Phosphoenolpyruvate + UDP-N-acetyl-alpha-D-glucosamine <=> UDP-N-acetyl-3-(1-carboxyvinyl)-D-glucosamine + Orthophosphate (R00660, EC 2.5.1.7). Catalysed by UDP-N-acetylglucosamine 1-carboxyvinyltransferase: murA (E3E11_02555).
Step 6: UDP-N-acetyl-3-(1-carboxyvinyl)-D-glucosamine => UDP-N-acetylmuramate. UDP-N-acetylmuramate + NAD+ <=> UDP-N-acetyl-3-(1-carboxyvinyl)-D-glucosamine + NADH + H+ (R03191, EC 1.3.1.98). Catalysed by UDP-N-acetylmuramate dehydrogenase: murB (E3E11_00995). Alternatively: UDP-N-acetylmuramate + NADP+ <=> UDP-N-acetyl-3-(1-carboxyvinyl)-D-glucosamine + NADPH + H+ (R03192, EC 1.3.1.98). Catalysed by UDP-N-acetylmuramate dehydrogenase: murB.

[Reaction sequence 2]
Step 1: D-Fructose 6-phosphate <=> D-Mannose 6-phosphate. D-Mannose 6-phosphate <=> D-Fructose 6-phosphate (R00772, EC 5.3.1.8). Catalysed by mannose-1-phosphate guanylyltransferase / mannose-6-phosphate isomerase: E3E11_06240.
Step 2: D-Mannose 6-phosphate <=> D-Mannose 1-phosphate (R01818, EC 5.4.2.8). Catalysed by phosphomannomutase: E3E11_00585.
Step 3: D-Mannose 1-phosphate <=> GDP-mannose. GTP + D-Mannose 1-phosphate <=> Diphosphate + GDP-mannose (R00885, EC 2.7.7.13). Catalysed by mannose-1-phosphate guanylyltransferase / mannose-6-phosphate isomerase: E3E11_06240.

[Reaction sequence 3]
Step 1: UDP-glucose => UDP-glucuronate. UDP-glucose + H2O + 2 NAD+ <=> UDP-glucuronate + 2 NADH + 2 H+ (R00286, EC 1.1.1.22). Catalysed by UDPglucose 6-dehydrogenase: E3E11_03510.
Step 2: UDP-glucuronate <=> UDP-D-galacturonate (R01385, EC 5.1.3.6). Catalysed by UDP-glucuronate 4-epimerase: E3E11_04355.

[Reaction sequence 4 (genes listed for only part of it)]
Step 1: alpha-D-Glucose => alpha-D-Glucose 6-phosphate. ATP + alpha-D-Glucose <=> ADP + alpha-D-Glucose 6-phosphate (R01786, EC 2.7.1.2). Catalysed by glucokinase: glk (E3E11_08360).
Step 2: alpha-D-Glucose 6-phosphate <=> D-Glucose 1-phosphate. Reaction R00959.
Step 3: D-Glucose 1-phosphate <=> UDP-glucose. UTP + D-Glucose 1-phosphate <=> Diphosphate + UDP-glucose (R00289, EC 2.7.7.9). Catalysed by UTP--glucose-1-phosphate uridylyltransferase: galU (E3E11_00590).

[Further reactions]
UDP-glucose <=> UDP-alpha-D-galactose (R00291, EC 5.1.3.2). Catalysed by UDP-glucose 4-epimerase: galE (E3E11_06260).
alpha-D-Glucose 6-phosphate <=> beta-D-Fructose 6-phosphate (R02740, EC 5.3.1.9). Catalysed by glucose-6-phosphate isomerase: E3E11_06425; transaldolase / glucose-6-phosphate isomerase: E3E11_06420.
alpha-D-Glucose 6-phosphate <=> D-Fructose 6-phosphate (R13199, EC 5.3.1.9). Catalysed by glucose-6-phosphate isomerase: E3E11_06425; transaldolase / glucose-6-phosphate isomerase: E3E11_06420.
D-Glucose 1-phosphate => dTDP-glucose. dTTP + D-Glucose 1-phosphate <=> Diphosphate + dTDP-glucose (R02328, EC 2.7.7.24). Catalysed by glucose-1-phosphate thymidylyltransferase: rfbA (E3E11_03950).
D-Fructose => D-Fructose 6-phosphate. ATP + D-Fructose <=> ADP + D-Fructose 6-phosphate (R00760, EC 2.7.1.4). Catalysed by fructokinase: E3E11_04140.

This pathway is Amino sugar and nucleotide sugar metabolism - Oecophyllibacter saccharovorans.
KEGG pathway neh00520
Class: Metabolism > Glycan biosynthesis and metabolism

[Modules complete in this genome]
UDP-GlcNAc biosynthesis, prokaryotes, Fru-6P => UDP-GlcNAc (M00909)
UDP-MurNAc biosynthesis, Fru-6P => UDP-MurNAc (M00995)
UDP-GlcA/GalA biosynthesis, UDP-Glc => UDP-GlcA => UDP-GalA (M00999)
GDP-Man biosynthesis, Fru-6P => GDP-Man (M01000)
